Galactose metabolism in Enterococcus gilvus ATCC BAA 350
Subsystem of AGORA2 Enterococcus gilvus ATCC BAA 350, a genome-scale metabolic model of Enterococcus gilvus ATCC BAA 350, version 2.01. It holds 10 reactions and 29 genes.

- Water + Lactose 6-phosphate ⇌ 6-Phospho-D-galactose + beta D-glucose in the cytosol. 6-phospho-beta-galactosidase (EC 3.2.1.85), encoded by UKC_RS07130 or UKC_RS10715 or UKC_RS10745.
- 6-Phospho-D-galactose ⇌ D-Tagatose 6-phosphate in the cytosol. galactose-6-phosphate isomerase (EC 5.3.1.26), encoded by (UKC_RS03950 or UKC_RS10680) or (UKC_RS03955 or UKC_RS10685).
- Galactitol 1-phosphate + Nicotinamide adenine dinucleotide ⇌ proton + Nicotinamide adenine dinucleotide - reduced + D-Tagatose 6-phosphate in the cytosol. Galactitol-1-phosphate dehydrogenase (EC 1.1.1.251), encoded by UKC_RS19530 or UKC_RS03530 or UKC_RS19700 or UKC_RS18620 or UKC_RS10995 or UKC_RS03535 or UKC_RS19725.
- 2-Dehydro-3-deoxy-D-galactonate + ATP → 2-Dehydro-3-deoxy-D-galactonate 6-phosphate + ADP + proton in the cytosol. 2-dehydro-3-deoxygalactonokinase (EC 2.7.1.58), encoded by UKC_RS10730.
- D-Glucose 1-phosphate + proton + UTP ⇌ Diphosphate + UDPglucose in the cytosol. UTP-Glucose-1-Phosphate Uridylyltransferase (EC 2.7.7.9), encoded by UKC_RS16390.
- UDPglucose ⇌ UDP-D-galactose(2-) in the cytosol. UDPglucose 4-Epimerase (EC 5.1.3.2), encoded by UKC_RS00230 or UKC_RS09895 or UKC_RS10305.
- D-galactopyranose 1-phosphate + proton + UTP ⇌ Diphosphate + UDP-D-galactose(2-) in the cytosol. Galactose-1-Phosphate Uridylyltransferase (EC 2.7.7.10, 2.7.7.64), encoded by UKC_RS10310 or UKC_RS01955.
- Water + Lactose → D-Galactose + D-glucose in the cytosol. b-galactosidase (EC 3.2.1.23), encoded by UKC_RS16840.
- ATP + D-Galactose → ADP + D-galactopyranose 1-phosphate + proton in the cytosol. Galactokinase (EC 2.7.1.6), encoded by UKC_RS00865.
- D-Tagatose 1,6-biphosphate ⇌ Dihydroxyacetone phosphate + Glyceraldehyde 3-phosphate in the cytosol. Tagatose-bisphosphate aldolase (EC 4.1.2.40), encoded by UKC_RS05335 or UKC_RS10695 or UKC_RS03965 or UKC_RS11255 or UKC_RS16855 or UKC_RS06130.